Peptidoglycan biosynthesis in Veillonella rogosae (metagenomic species pangenome msp_1219)
Subsystem of Gut microbiome atlas model msp_1219, a genome-scale metabolic model of Veillonella rogosae (metagenomic species pangenome msp_1219). It holds 8 reactions.
The model file names no subsystems; reactions are grouped by the subsystem or pathway that their identifiers have in BiGG, VMH, KEGG or MetaCyc, so a group may be only a fragment of its pathway.

reaction | equation | compartment | EC | gene rule | PMID
rxn03140: UDP-N-acetylmuramoyl-L-alanyl-D-glutamyl-L-lysine:alanyl-D-alanine | ATP + Ala-Ala + UDP-N-acetylmuramoyl-L-alanyl-D-glutamyl-L-lysine -> ADP + Phosphate + H+ + UDP-N-acetylmuramoyl-L-alanyl-D-glutamyl-L-lysyl-D-alanyl-D-alanine | cytosol | 6.3.2.10 | - | -
rxn03141: UDP-N-acetylmuramoyl-L-alanyl-D-glutamyl-L-lysine:alanyl-D-alanine | ATP + Ala-Ala + UDP-N-acetylmuramoyl-L-alanyl-gamma-D-glutamyl-L-lysine -> ADP + Phosphate + H+ + UDPMurAc(oyl-L-Ala-D-gamma-Glu-L-Lys-D-Ala-D-Ala) | cytosol | 6.3.2.10 | - | -
rxn03903: UDPMurAc(oyl-L-Ala-D-gamma-Glu-L-Lys-D-Ala-D-Ala):undecaprenyl- | Undecaprenylphosphate + UDPMurAc(oyl-L-Ala-D-gamma-Glu-L-Lys-D-Ala-D-Ala) <-> UMP + MurAc(oyl-L-Ala-D-gamma-Glu-L-Lys-D-Ala-D-Ala)-diphospho- undecaprenol | cytosol | 2.7.8.13 | - | -
rxn03904: UDPMurAc(oyl-L-Ala-D-gamma-Glu-L-Lys-D-Ala-D-Ala):undecaprenyl- | Undecaprenylphosphate + UDP-N-acetylmuramoyl-L-alanyl-D-glutamyl-6-carboxy-L-lysyl-D-alanyl- D-alanine <-> UMP + Undecaprenyl-diphospho-N-acetylmuramoyl-L-alanyl-D-glutamyl-meso-2-6-diaminopimeloyl-D-alanyl-D-alanine | cytosol | 2.7.8.13 | - | -
rxn03408: UDP-N-acetylglucosamine-N-acetylmuramyl-(pentapeptide)pyrophosphoryl-undecaprenol N-acetylglucosamine transferase | UDP-N-acetylglucosamine + Undecaprenyl-diphospho-N-acetylmuramoyl-L-alanyl-D-glutamyl-meso-2-6-diaminopimeloyl-D-alanyl-D-alanine <-> UDP + Undecaprenyl-diphospho-N-acetylmuramoyl--N-acetylglucosamine-L-ala-D-glu-meso-2-6-diaminopimeloyl-D-ala-D-ala | cytosol | 2.4.1.227 | - | -
rxn03933: UDP-N-acetylglucosamine-N-acetylmuramyl-(pentapeptide)pyrophosphoryl-undecaprenol N-acetylglucosamine transferase | UDP-N-acetylglucosamine + MurAc(oyl-L-Ala-D-gamma-Glu-L-Lys-D-Ala-D-Ala)-diphospho- undecaprenol <-> UDP + Undecaprenyl-diphospho-N-acetylmuramoyl-(N-acetylglucosamine)-L-alanyl-gamma-D-glutamyl-L-lysyl-D-alanyl-D-alanine | cytosol | 2.4.1.227 | - | -
rxn03407: Undecaprenyl-diphospho-N-acetylmuramoyl-(N-acetylglucosamine)- | ATP + NH3 + Undecaprenyl-diphospho-N-acetylmuramoyl-(N-acetylglucosamine)-L-alanyl-gamma-D-glutamyl-L-lysyl-D-alanyl-D-alanine -> ADP + Phosphate + H+ + Undecaprenyl-diphospho-N-acetylmuramoyl-(N-acetylglucosamine)-L-alanyl-D-isoglutaminyl-L-lysyl-D-alanyl-D-alanine | cytosol | 6.3.1.2 | - | -
rxn03901: Undecaprenyl-diphosphate phosphohydrolase | H2O + Bactoprenyl diphosphate -> Phosphate + H+ + Undecaprenylphosphate | cytosol | 3.6.1.27 | - | -